Methylglyoxal degradation in Xanthomonas cerealis pv. cerealis

Class: Secondary metabolite metabolism. Proteins placed by automatic annotation (unreviewed entries).

Sub-pathway: (R)-lactate from methylglyoxal
Step 2 of 2: hydroxyacylglutathione hydrolase (EC 3.1.2.6). Genes: gloB (E4A48_12310, A0A514EEG4)
  an S-(2-hydroxyacyl)glutathione + H2O = a 2-hydroxy carboxylate + glutathione + H(+) [RHEA:21864]
